Organism: Homo sapiens
Evidence: text mining, prediction, high-throughput screens or automatic expansion of pathway diagrams; not curated as such by hand

Text-mined or predicted regulation:
- Transcription factors without a cited paper, each regulates transcription of [this gene product]: CEBPA, CTCF, FOS, FOXP1, HNF4A [PAZAR, DoRothEA confidence D]; NFYB, SP1 [ENCODE-proximal]

Target: ZNF556
Identifier: Q9HAH1
Protein name: Zinc finger protein 556